# Efferocytosis - Methylocystis iwaonis
KEGG pathway miwa04148
Organism: Methylocystis iwaonis (Prokaryotes > Bacteria > Alphaproteobacteria > Methylocystis)
Genes are placed on KEGG's reference pathway by orthology. The organism may not use every step.
Class: Cellular Processes > Transport and catabolism

## Genes
- speF (SS37A_07740): ornithine decarboxylase [K01581; EC 4.1.1.17]
- SS37A_19290: amino acid decarboxylase [K01581; EC 4.1.1.17]
- petA (SS37A_15170): ubiquinol-cytochrome c reductase iron-sulfur subunit [K00411; EC 7.1.1.8]
